Organism: Vanilla planifolia
Source: MapMan bin assignment (PLAZA 5.0)

Genes assigned to this bin (7):
HPP92_007348, HPP92_016220, HPP92_017758, HPP92_019119, HPP92_019122, HPP92_025486, HPP92_028262

MapMan bin: Protein homeostasis > proteolysis > serine-type peptidase activities > S8-class protease (subtilisin) families > protease (SBT1)
Identifier: 19.4.2.1.1
Parent bin: Protein homeostasis > proteolysis > serine-type peptidase activities > S8-class protease (subtilisin) families
